DTTP biosynthesis in Kosmotoga pacifica

Class: Pyrimidine metabolism. Proteins placed by automatic annotation (unreviewed entries).

Member: thymidylate synthase (FAD) (EC 2.1.1.148). Genes: thyX (IX53_00140, A0A0G2ZCL3)
  dUMP + (6R)-5,10-methylene-5,6,7,8-tetrahydrofolate + NADPH + H(+) = dTMP + (6S)-5,6,7,8-tetrahydrofolate + NADP(+) [RHEA:29043]
